Pathway: Integrated stress response (ISR) signaling pathway - Halomonas litopenaei
KEGG pathway hlb04156
Organism: Halomonas litopenaei (Prokaryotes > Bacteria > other Gammaproteobacteria > Halomonas)
Projected from a reference pathway through KEGG orthologs, so not all of it need apply to this organism.
Only part of this genome's gene assignments is listed here.
Class: Cellular Processes > Cell growth and death

Genes:
- dnaK (ACS8MR_01185): molecular chaperone DnaK [K04043]
- groL (ACS8MR_08700): chaperonin GroEL [K04077; EC 5.6.1.7]
